Tetrahydrofolate biosynthesis in Polaribacter butkevichii

Class: Cofactor biosynthesis. Proteins placed by automatic annotation (unreviewed entries).

Sub-pathway: 2-amino-4-hydroxy-6-hydroxymethyl-7,8-dihydropteridine diphosphate from 7,8-dihydroneopterin triphosphate
Step 3 of 4: dihydroneopterin aldolase (EC 4.1.2.25). Genes: BTO14_11110 (A0A2P6C6P9)
  7,8-dihydroneopterin = 6-hydroxymethyl-7,8-dihydropterin + glycolaldehyde [RHEA:10540]

Sub-pathway: 7,8-dihydrofolate from 2-amino-4-hydroxy-6-hydroxymethyl-7,8-dihydropteridine diphosphate and 4-aminobenzoate
Step 1 of 2: dihydropteroate synthase (EC 2.5.1.15). Genes: BTO14_00855 (A0A2P6CAF1)
  (7,8-dihydropterin-6-yl)methyl diphosphate + 4-aminobenzoate = 7,8-dihydropteroate + diphosphate [RHEA:19949]

Sub-pathway: 5,6,7,8-tetrahydrofolate from 7,8-dihydrofolate
Step 1 of 1: dihydrofolate reductase (EC 1.5.1.3). Genes: BTO14_00600 (A0A2P6CAC7)
  (6S)-5,6,7,8-tetrahydrofolate + NADP(+) = 7,8-dihydrofolate + NADPH + H(+) [RHEA:15009]

Not placed at a step:
Other members. Genes: BTO14_14990 (A0A2P6C8S1)
